Organism: Bos taurus

Inferred computationally, by protein orthology, from the curated human pathway; names of forms and residue numbers follow that pathway's proteins.

Steps:

Step 1. Budding of connexon-containing transport vesicles from the Golgi
Connexin 43 connexon [Golgi membrane] -> Connexin 43 connexon in Golgi transport vesicle [Golgi-associated vesicle membrane]
Where:
  Connexin 43 connexon = complex of 6 GJA1
  Connexin 43 connexon in Golgi transport vesicle = complex of 6 GJA1
PMID: 12149451

Participating genes (1): GJA1

Pathway: Microtubule-dependent trafficking of connexons from Golgi to the plasma membrane
Reactome R-BTA-190840

Parent pathway: Transport of connexons to the plasma membrane

PMID: 12149451, 9841901